Organism: Nautilia profundicola AmH, genome GCF_000021725.1 (Campylobacterota); 7 of 9 orthologous groups of one pathway present.

- SecA, Preprotein translocase subunit SecA (COG0653): NAMH_RS09255 (WP_266105161.1, 440 aa), NAMH_RS09260 (WP_228368686.1, 397 aa)
- SecE, Preprotein translocase subunit SecE (COG0690): NAMH_RS00860 (WP_012663443.1, 62 aa)
- SecG, Protein translocase subunit SecG (COG1314): NAMH_RS00355 (WP_012663910.1, 107 aa)
- SecY, Preprotein translocase subunit SecY (COG0201): NAMH_RS07975 (WP_015901812.1, 419 aa)
- Srp, Signal recognition particle GTPase Srp/Ffh (COG0541): NAMH_RS07445 (WP_015902410.1, 449 aa)
- FtsY, Signal recognition particle GTPase FtsY (COG0552): NAMH_RS07540 (WP_015901743.1, 289 aa)
- YidC, Membrane protein insertase Oxa1/YidC/SpoIIIJ (COG0706): NAMH_RS04165 (WP_015901837.1, 513 aa)
Not found in this genome: SecB (COG1952), Oxa1 (COG1422)

Pathway or system: Sec pathway.
